Aminobenzoate degradation - Clostridium pasteurianum DSM 525 = ATCC 6013
KEGG pathway cpae00627
Organism: Clostridium pasteurianum DSM 525 = ATCC 6013 (Prokaryotes > Bacteria > Clostridia > Clostridium)
Projected from a reference pathway through KEGG orthologs, so not all of it need apply to this organism.
Class: Metabolism > Xenobiotics biodegradation and metabolism

[Reactions]
- Benzoyl phosphate => Benzoate. Benzoyl phosphate + H2O <=> Benzoate + Orthophosphate (R01421, EC 3.6.1.7). Catalysed by acylphosphatase: acyP (CPAST_c21980).
- 3-Hydroxy-5-oxohexanoate => 3-Hydroxy-5-oxohexanoyl-CoA. 3-Hydroxy-5-oxohexanoate + Acetyl-CoA <=> 3-Hydroxy-5-oxohexanoyl-CoA + Acetate (R07832, EC 2.8.3.8). Catalysed by acetate CoA/acetoacetate CoA-transferase alpha subunit: atoD (CPAST_c08850), ctfA (CPAST_c15170); acetate CoA/acetoacetate CoA-transferase beta subunit: ctfB1 (CPAST_c08840), ctfB2 (CPAST_c15180).
